Pathway: Ubiquinone and other terpenoid-quinone biosynthesis - Chlamydia felis Fe/C-56
KEGG pathway cfe00130
Organism: Chlamydia felis Fe/C-56 (Prokaryotes > Bacteria > Chlamydiota > Chlamydia)
Projected from a reference pathway through KEGG orthologs, so not all of it need apply to this organism.
Class: Metabolism > Metabolism of cofactors and vitamins

[Reactions]
* 4-Hydroxybenzoate + all-trans-Polyprenyl diphosphate => 4-Hydroxy-3-polyprenylbenzoate. all-trans-Polyprenyl diphosphate + 4-Hydroxybenzoate <=> 4-Hydroxy-3-polyprenylbenzoate + Diphosphate (R05000, EC 2.5.1.39). Catalysed by 4-hydroxybenzoate polyprenyltransferase: ubiA (CF0491).
* 2-Methoxy-6-all-trans-polyprenyl-1,4-benzoquinol => 5-Methoxy-2-methyl-3-(all-trans-polyprenyl)benzene-1,4-diol. S-Adenosyl-L-methionine + 2-Methoxy-6-all-trans-polyprenyl-1,4-benzoquinol <=> S-Adenosyl-L-homocysteine + 5-Methoxy-2-methyl-3-(all-trans-polyprenyl)benzene-1,4-diol (R09737, EC 2.1.1.201). Catalysed by demethylmenaquinone methyltransferase / 2-methoxy-6-polyprenyl-1,4-benzoquinol methylase: rrm9 (CF0778).
* Demethylmenaquinol => Menaquinol. Demethylmenaquinol + S-Adenosyl-L-methionine <=> Menaquinol + S-Adenosyl-L-homocysteine (R09736, EC 2.1.1.163). Catalysed by demethylmenaquinone methyltransferase / 2-methoxy-6-polyprenyl-1,4-benzoquinol methylase: rrm9.
* 4-Hydroxy-3-polyprenylbenzoate => 2-Polyprenylphenol. 2-Polyprenylphenol + CO2 <=> 4-Hydroxy-3-polyprenylbenzoate (R04985, EC 4.1.1.98). Catalysed by flavin prenyltransferase: ubiD (CF0490).
* 3-[(1-Carboxyvinyl)oxy]benzoate => 6-Amino-6-deoxyfutalosine. S-Adenosyl-L-methionine + 3-[(1-Carboxyvinyl)oxy]benzoate + H2O <=> 6-Amino-6-deoxyfutalosine + L-Methionine + HCO3- (R10667, EC 2.5.1.120). Catalysed by aminodeoxyfutalosine synthase: CF0776 (BAE81548.1).
* Dehypoxanthine futalosine => Cyclic dehypoxanthine futalosine. Dehypoxanthine futalosine + S-Adenosyl-L-methionine <=> Cyclic dehypoxanthine futalosine + 5'-Deoxyadenosine + L-Methionine (R08588, EC 1.21.98.1). Catalysed by cyclic dehypoxanthinyl futalosine synthase: oxr4 (CF0159).
* 2-Polyprenyl-6-methoxy-1,4-benzoquinone + S-Adenosyl-L-methionine <=> 2-Polyprenyl-3-methyl-6-methoxy-1,4-benzoquinone + S-Adenosyl-L-homocysteine (R08774). Catalysed by demethylmenaquinone methyltransferase / 2-methoxy-6-polyprenyl-1,4-benzoquinol methylase: rrm9.
